GlycosylTransferase family GT31

CAZy family.
Activities in Family: UDP-Gal: β-1,3-galactan β-1,3-galactosyltransferase (EC 2.4.1.-); UDP-Gal: β-1,3-galactosyltransferase (EC 2.4.1.-); UDP-Gal: β-1,6-galactan β-1,6-galactosyltransferase (EC 2.4.1.-); UDP-Gal: glycosaminoglycan β-1,3-galactosyltransferase (EC 2.4.1.-); UDP-Gal: mannosylinositolphosphoceramide β-1,6-galactosyltransferase (EC 2.4.1.-); UDP-GalNAc: β-1,3-N-acetylgalactosaminyltrasferase (EC 2.4.1.-); UDP-Galf: [galactomannan] β-galactofuranoside β-1,5-galactofuranosyltransferase (EC 2.4.1.-); UDP-GlcNAc: β-galactose β-1,3-N-acetylglucosaminyltransferase 5 / Lc3 synthase (EC 2.4.1.-); β-1,3-glucosyltransferase (EC 2.4.1.-); UDP-Gal: glycoprotein-N-acetylgalactosamine β-1,3-galactosyltransferase (EC 2.4.1.122); UDP-Gal: β-galactosylxylosylprotein β-1,3-galactosyltransferase (EC 2.4.1.134); UDP-GlcNAc: N-acetyllactoside β-1,3-N-acetylglucosaminyltransferase (EC 2.4.1.149); UDP-GlcNAc: O-fucosylpeptide β-1,3-N-acetylglucosaminyltransferase (EC 2.4.1.222); UDP-GlcA: N-acetylgalactosaminyl-proteoglycan β-1,3-glucuronosyltransferase (EC 2.4.1.226); UDP-Gal: ganglioside GM2 β-1,3-galactosyltransferase (EC 2.4.1.62); UDP-GalNAc: α-1,4-galactosyl-β-1,4-galactosyl-β-1,1-glucosyl-ceramide β-1,3-N-acetylgalactosaminyltransferase (EC 2.4.1.79);
Mechanism: Inverting

Characterized enzymes:
UDP-Gal: [arabinogalactan-protein] hydroxyproline-β-O-galactosyltransferase (GalT2;AtGALT2;At4g21060), EC 2.4.1.- - Arabidopsis thaliana; GenBank ABR58857.1; UniProt A0A1W6AK01, A7XDQ9, F4JIK9
UDP-Gal: [arabinogalactan] β-1,6-galactan β-1,6-galactosyltransferase (AtGALT31A;At1g32930) (AtGALT31A), EC 2.4.1.- - Arabidopsis thaliana; GenBank AAF31275.1; UniProt A0A178W2R9, Q9MAP8
N-glycan β-1,3-galactosyltransferase (GALT1;At1g26810), EC 2.4.1.122 - Arabidopsis thaliana; GenBank ABR58858.1; UniProt A0A178WHF1, Q8L7F9, Q9LQX1
UDP-Gal: β-1,3-galactan β-1,3-galactosyltransferase (GalT8; At1g22015), EC 2.4.1.- - Arabidopsis thaliana; GenBank AAF86563.1; UniProt A0A384KFJ9, Q9LM60, W8Q3R8
β-(1,3)-galactan synthase (At1g33430), EC 2.4.1.122 - Arabidopsis thaliana; GenBank AAG21603.1; UniProt A0A1P8AV17, F4HR76, Q9C809, W8QP76
UDP-Galf: [galactomannan] β-galactofuranoside β-1,5-galactofuranosyltransferase (GfsA;Afu6g02120;AFUA_6G02120), EC 2.4.1.- - Aspergillus fumigatus Af293; GenBank EAL85827.1; UniProt B0YDN6, Q4WCR1; PDB 8YRL
UDP-Galf: [galactomannan] β-galactofuranoside β-1,5-galactosyltransferase (GfsB;Afu4g13710;AFUA_4G13710), EC 2.4.1.- - Aspergillus fumigatus Af293; GenBank EAL89422.1; UniProt Q4WQR2
UDP-Galf: [galactomannan] β-1,5-galactofuranosyltransferase (GfsA;AN8677), EC 2.4.1.- - Aspergillus nidulans FGSC A4; GenBank EAA60099.1; UniProt Q5ASQ3
β-galactosyltransferase II (Sqv-2;Y110A2AL.14), EC 2.4.1.134 - Caenorhabditis elegans Bristol N2; GenBank AAF60408.1; UniProt Q9N491
UDP-Gal: core 1 β-1,3-galactosyltransferase / T-synthase (C38H2.2), EC 2.4.1.122 - Caenorhabditis elegans Bristol N2; GenBank CAA84707.2; UniProt Q18515
UDP-Gal: mannosylinositolphosphoceramide β-1,6-galactosyltransferase (GGT1; CND04970), EC 2.4.1.- - Cryptococcus deneoformans JEC21; GenBank AAW43133.1; UniProt Q5KHX5
UDP-Gal: glycoprotein-N-acetylgalactosamine β-1,3-galactosyltransferase (DmC1GalT1; CG9520), EC 2.4.1.122 - Drosophila melanogaster; GenBank AAF52723.1; UniProt E2QCQ7, Q7K237; PDB 7Q4I
UDP-Gal: glycosaminoglycan β-1,3-galactosyltransferase (Dbeta3galtII;CG8734;Dmel_CG8734), EC 2.4.1.- - Drosophila melanogaster; GenBank AAF59065.1; UniProt A1Z7G9, Q4V698
UDP-GlcNAc: O-fucosylpeptide β-1,3-N-acetylglucosaminyltransferase / fringe (Fng;CG10580), EC 2.4.1.222 - Drosophila melanogaster; GenBank AAA64525.1; UniProt Q24342, Q24342
β-1,3-galactosyltransferase GalT2, EC 2.4.1.122 - Homo sapiens; GenBank AAH22507.1; UniProt B2RAB1, O43825, O43825
UDP-GalNAc: globotriosylceramide β-1,3-GalNAc transferase, EC 2.4.1.79 - Homo sapiens; GenBank AAF66442.1; UniProt B3KTQ4, B4DIE4, D3DNM4, O75752, Q49AT3, Q53F50, Q6RBZ9, Q6RC00, Q6RC01, Q6RC02, Q7L9G8, Q8NFM9, Q8NFN0, Q8TDY1, R4X5Z0, R4X5Z4, R4X601, R4X604
UDP-Gal: glycosaminoglycan β-1,3-galactosyltransferase II (GalT-II;B3GALT6), EC 2.4.1.149 - Homo sapiens; GenBank AAD09764.1; UniProt Q499Z2, Q96L58, Q9NY97; PDB 9SP7
UDP-Gal: glycoprotein-N-acetylgalactosamine β-1,3-galactosyltransferase 5 (B3GalT5;beta3GalT5), EC 2.4.1.122 - Homo sapiens; GenBank BAA77664.1; UniProt A0A0A0MS93, Q53Z19, Q9Y2C3; PDB 8ZWP, 8ZWR, 8ZWW, 8ZWY, 8ZX2, 8ZX3, 8ZX8, 8ZX9
β-1,3-galactosyltransferase 1 (B3GALT1), EC 2.4.1.122 - Homo sapiens; GenBank AAD23451.1; UniProt D3DPB8, Q9Y5Z6
β-1,3-N-acetylglucosaminyltransferase 3 (B3Gnt3;B3GalT8;Tmem3), EC 2.4.1.- - Homo sapiens; GenBank AAK00849.1; UniProt B3KQT5, Q9Y2A9
UDP-Gal: core 1/ glycoprotein-N-acetylgalactosamine β-1,3-galactosyltransferase (C1GalT;C1GALT1;T-synthase), EC 2.4.1.122 - Homo sapiens; GenBank AAF81981.1; UniProt A0A024RA32, Q96QH4, Q9BTU1, Q9NS00
UDP-GlcNAc: N-acetyllactosaminide β-1,3-N-acetylglucosaminyltransferase, EC 2.4.1.149 - Homo sapiens; GenBank AAH30579.1; UniProt Q54AC1, Q9NY97, Q9NY97; PDB 6WMM, 6WMN, 6WMO, 7JHI, 7JHK, 7JHL, 7JHM, 7JHN, 7JHO, 8SZ3, 8TIC, 8TJC
UDP-GlcNAc: O-fucosylpeptide β-1,3-N-acetylglucosaminyltransferase / manic fringe (Mfng), EC 2.4.1.222 - Homo sapiens; GenBank AAC51358.1; UniProt A8K7V8, A9UJQ1, B4DNA5, O00587
β-1,3-galactosyltransferase / core 1 synthase (C1GalT1C1;C1GalT2;CosmC;HSPC067), EC 2.4.1.122 - Homo sapiens; GenBank AAH11930.1; UniProt A0A8F2F415, A8K246, Q8WWS3, Q96EU7
β-1,3-N-acetylglucosaminyltransferase BGnT-4, EC 2.4.1.- - Homo sapiens; GenBank BAB21532.1; UniProt A0A024RBT1, Q8N5W4, Q8N934, Q8WWR5, Q8WY02, Q96QH5, Q9C0J1
chondroitin sulfate synthase 3 (CSS3;ChSy-2;CHSY2), EC 2.4.1.226 - Homo sapiens; GenBank BAC98832.1; UniProt A2V663, Q1JTV1, Q3MTV6, Q70JA7; PDB 9O4G, 9Q8Z
chondroitin synthase 3 (ChSy-3;CHSY3;CHPF2;CSGlcAT;CSGLCA-T;KIAA1402), EC 2.4.1.226 - Homo sapiens; GenBank XP_039067.1; UniProt B3KPG6, G5E9W2, Q8VCJ5, Q9P2E5
UDP-Glc: TSR-fucose β-1,3-glucosyltransferase (B3GTL), EC 2.4.1.- - Homo sapiens; GenBank AAO37647.1; UniProt A8K5F8, Q6Y288
β-1,3-N-acetylgalactosaminyltransferase II (B3GALNT2;B3GalNAc-T2;B3GNT2), EC 2.4.1.- - Homo sapiens; GenBank AAH29564.1; UniProt Q8NCR0, Q96AL7
UDP-GlcNAc: β-galactose β-1,3-N-acetylglucosaminyltransferase 5 / Lc3 synthase (B3GnT5;Beta3GnT5), EC 2.4.1.- - Homo sapiens; GenBank BAB40940.1; UniProt B3KRF8, D3DNS5, Q9BYG0
UDP-GlcNAc: β-galactose β-1,3-N-acetylglucosaminyltransferase 5 / Lc3 synthase (B3GnT5;Beta3GnT5), EC 2.4.1.- - Mus musculus; GenBank AAK31579.1; UniProt Q810C6, Q8BGY6, Q923K7
β-1,3-galactosyltransferase (GalT1;B3galt1), EC 2.4.1.122 - Mus musculus; GenBank AAC53523.1; UniProt O54904, Q505A3, Q8CCY6
β-1,3-galactosyltransferase GalT3, EC 2.4.1.122 - Mus musculus; GenBank AAC53525.1; UniProt Q920V1
UDP-Gal: ganglioside GM2 β-1,3-galactosyltransferase GalT4 (GAL-T2), EC 2.4.1.62 - Mus musculus; GenBank AAC69622.1; UniProt A0A068BIS6, Q9Z0F0
β-1,3-N-acetylglucosaminyltransferase (B3galt6), EC 2.4.1.149 - Mus musculus; GenBank AAD09763.1; UniProt B1ASL0, Q3TVJ9, Q91Z92, Q91Z92, Q9Z222
β-1,3-glucosyltransferase (b3Glc-T;B3GTL), EC 2.4.1.- - Mus musculus; GenBank BAF02833.1; UniProt Q8BHT6
β-1,3-galactosyltransferase (C1galt1), EC 2.4.1.122 - Mus musculus; GenBank AAF81982.1; UniProt Q8R0Z7, Q9JJ06
β-1,3-galactosyltransferase 5 (B3gt5), EC 2.4.1.122 - Mus musculus; GenBank AAF86241.1; UniProt Q9JI67
UDP-GlcNAc: O-fucosylpeptide β-1,3-N-acetylglucosaminyltransferase / lunatic fringe (Lfng), EC 2.4.1.222 - Mus musculus; GenBank AAB71668.1; UniProt B2RRW2, O09010, Q08EF2
UDP-GlcNAc: O-fucosylpeptide β-1,3-N-acetylglucosaminyltransferase / radical fringe (Rfng), EC 2.4.1.222 - Mus musculus; GenBank AAB71670.1; UniProt B1ATU3, O09009
O-fucosylpeptide β-1,3-GlcNAc transferase (Manic Fringe;Mfng), EC 2.4.1.222 - Mus musculus; GenBank AAB71669.1; UniProt O09008, Q3UPI0; PDB 2J0A, 2J0B
β-1,3-N-acetylglucosaminyltransferase 1 (3GnT), EC 2.4.1.149 - Mus musculus; GenBank AAH09075.1; UniProt B1ASL0, Q3TVJ9, Q91Z92, Q9Z222, Q9Z222
β-1,3-N-acetylgalactosaminyltransferase T2, EC 2.4.1.- - Mus musculus C57BL/6J; GenBank BAC39153.1; UniProt Q8BG28
β-1,3-galactosyltransferase GalT2, EC 2.4.1.122 - Mus musculus C57BL/6J; GenBank BAC28688.1; UniProt O54905, O54905
β-1,3-galactosyltransferase (C1galt1), EC 2.4.1.122 - Rattus norvegicus; GenBank AAF81983.1; UniProt A6IDW5, Q9JJ05
[galactomannan] α-1,2-galactoside β-1,3-galactosyltransferase (Pvg3; SPBC1921.06c), EC 2.4.1.- - Schizosaccharomyces pombe 972h-; GenBank CAB58972.1; UniProt Q9USX0